DTTP biosynthesis in Yeosuana aromativorans

Class: Pyrimidine metabolism. Proteins placed by automatic annotation (unreviewed entries).

Member: thymidylate synthase (EC 2.1.1.45). Genes: thyA (GCM10007962_02770, A0A8J3BG87)
  dUMP + (6R)-5,10-methylene-5,6,7,8-tetrahydrofolate = 7,8-dihydrofolate + dTMP [RHEA:12104]
